Pathway: Glutathione metabolism - Pseudomonas hormoni
KEGG pathway phom00480
Organism: Pseudomonas hormoni (Prokaryotes > Bacteria > other Gammaproteobacteria > Pseudomonas)
Genes are placed on KEGG's reference pathway by orthology. The organism may not use every step.
Only part of this genome's gene assignments is listed here.
Class: Metabolism > Metabolism of other amino acids

Glutathione biosynthesis, glutamate => glutathione (module M00118, complete in this genome)
1. L-Glutamate => gamma-L-Glutamyl-L-cysteine. ATP + L-Glutamate + L-Cysteine <=> ADP + Orthophosphate + gamma-L-Glutamyl-L-cysteine (R00894, EC 6.3.2.2). Catalysed by glutamate---cysteine ligase: gshA (KJF94_27685).
2. gamma-L-Glutamyl-L-cysteine => Glutathione. ATP + gamma-L-Glutamyl-L-cysteine + Glycine <=> ADP + Orthophosphate + Glutathione (R00497, EC 6.3.2.3). Catalysed by glutathione synthase: gshB (KJF94_24665).

Further reactions
5-Oxoproline => L-Glutamate. ATP + 5-Oxoproline + 2 H2O <=> ADP + Orthophosphate + L-Glutamate (R00251, EC 3.5.2.9). Catalysed by 5-oxoprolinase (ATP-hydrolysing) subunit B: pxpB (KJF94_03990).
NADPH + Glutathione disulfide => NADP+ + Glutathione. 2 Glutathione + NADP+ <=> Glutathione disulfide + NADPH + H+ (R00115, EC 1.8.1.7). Catalysed by glutathione reductase (NADPH): gorA (KJF94_10185), gorA (KJF94_11465), gorA (KJF94_18575).
Glutathione => Glutathione disulfide. Hydrogen peroxide + 2 Glutathione <=> Glutathione disulfide + 2 H2O (R00274, EC 1.11.1.9). Catalysed by glutathione peroxidase: KJF94_01225, KJF94_05255, KJF94_17790.
Glutathione => Cys-Gly + L-Glutamate. Glutathione + H2O <=> Cys-Gly + L-Glutamate (R00494, EC 3.4.19.13). Catalysed by gamma-glutamyltranspeptidase / glutathione hydrolase: ggt (KJF94_15355), ggt (KJF94_21790).
Cys-Gly => Glycine + L-Cysteine. Cys-Gly + H2O <=> L-Cysteine + Glycine (R00899, EC 3.4.11.2). Catalysed by aminopeptidase N: pepN (KJF94_12275).
Glutathione + L-Amino acid => (5-L-Glutamyl)-L-amino acid + Cys-Gly. Glutathione + L-Amino acid <=> Cys-Gly + (5-L-Glutamyl)-L-amino acid (R01262, EC 2.3.2.2). Catalysed by gamma-glutamyltranspeptidase / glutathione hydrolase: ggt.
RX + Glutathione => R-S-Glutathione. RX + Glutathione <=> Halide + R-S-Glutathione (R03522, EC 2.5.1.18). Catalysed by glutathione S-transferase: gstA (KJF94_19830).
R-S-Glutathione => R-S-Cysteinylglycine + L-Glutamate. R-S-Glutathione + H2O <=> R-S-Cysteinylglycine + L-Glutamate (R03916, EC 2.3.2.2). Catalysed by gamma-glutamyltranspeptidase / glutathione hydrolase: ggt.
R-S-Cysteinylglycine => S-Substituted L-cysteine + Glycine. R-S-Cysteinylglycine + H2O <=> S-Substituted L-cysteine + Glycine (R04951, EC 3.4.11.2). Catalysed by aminopeptidase N: pepN.
NADP+ => NADPH. Isocitrate + NADP+ <=> 2-Oxoglutarate + CO2 + NADPH + H+ (R00267, EC 1.1.1.42). Catalysed by isocitrate dehydrogenase: icd (KJF94_15495), KJF94_15500.
NADP+ => NADPH. 6-Phospho-D-gluconate + NADP+ <=> D-Ribulose 5-phosphate + CO2 + NADPH + H+ (R01528, EC 1.1.1.44). Catalysed by 6-phosphogluconate dehydrogenase: gnd (KJF94_10490).
NADP+ => NADPH. beta-D-Glucose 6-phosphate + NADP+ <=> D-Glucono-1,5-lactone 6-phosphate + NADPH + H+ (R02736, EC 1.1.1.363, 1.1.1.49). Catalysed by glucose-6-phosphate 1-dehydrogenase: zwf (KJF94_19945).
L-Ornithine => Putrescine. L-Ornithine <=> Putrescine + CO2 (R00670, EC 4.1.1.17). Catalysed by ornithine decarboxylase: KJF94_00830.
Putrescine => Spermidine. S-Adenosylmethioninamine + Putrescine <=> 5'-Methylthioadenosine + Spermidine (R01920, EC 2.5.1.16). Catalysed by spermidine synthase: speE (KJF94_05510).
Cadaverine => Aminopropylcadaverine. S-Adenosylmethioninamine + Cadaverine <=> 5'-Methylthioadenosine + Aminopropylcadaverine (R08359, EC 2.5.1.16). Catalysed by spermidine synthase: speE.

Modules complete in this genome
Glutathione biosynthesis, glutamate => glutathione (M00118)
